Pathway: Streptomycin biosynthesis - Amycolatopsis rhizosphaerihabitans
KEGG pathway arhi00521
Organism: Amycolatopsis rhizosphaerihabitans (Prokaryotes > Bacteria > Actinomycetota > Amycolatopsis)
The steps and any description are KEGG's general ones. This genome's genes are matched to them by orthology.
Only part of this genome's gene assignments is listed here.
Class: Metabolism > Biosynthesis of other secondary metabolites

[Reactions]
dTDP-glucose => dTDP-4-oxo-6-deoxy-D-glucose. dTDP-glucose <=> dTDP-4-oxo-6-deoxy-D-glucose + H2O (R06513, EC 4.2.1.46). Catalysed by dTDP-glucose 4,6-dehydratase: rfbB (AB5I40_21600).
myo-Inositol => 2,4,6/3,5-Pentahydroxycyclohexanone. myo-Inositol + NAD+ <=> 2,4,6/3,5-Pentahydroxycyclohexanone + NADH + H+ (R01183, EC 1.1.1.18). Catalysed by myo-inositol 2-dehydrogenase / D-chiro-inositol 1-dehydrogenase: AB5I40_17140.
